Organism: Nocardia donostiensis. Proteins placed by automatic annotation (unreviewed entries).

Sub-pathway: NH(3) and pyruvate from L-alanine
Step 1 of 1: alanine dehydrogenase (EC 1.4.1.1). Genes: B0T46_11410 (A0A1V2TGQ2)
  L-alanine + NAD(+) + H2O = pyruvate + NH4(+) + NADH + H(+) [RHEA:18405]

Pathway: L-alanine degradation via dehydrogenase pathway (amino-acid degradation) in Nocardia donostiensis.
